Breast cancer - Equus przewalskii (Przewalski's horse)
KEGG pathway epz05224
Organism: Equus przewalskii (Przewalski's horse) (Eukaryotes > Animals > Mammals > Perissodactyla)
Derived from the reference map by orthology, which does not show that the pathway is active here.
Class: Human Diseases > Cancer: specific types

Breast cancer is the leading cause of cancer death among women worldwide. The vast majority of breast cancers are carcinomas that originate from cells lining the milk-forming ducts of the mammary gland. The molecular subtypes of breast cancer, which are based on the presence or absence of hormone receptors (estrogen and progesterone subtypes) and human epidermal growth factor receptor-2 (HER2), include: hormone receptor positive and HER2 negative (luminal A subtype), hormone receptor positive and HER2 positive (luminal B subtype), hormone receptor negative and HER2 positive (HER2 positive), and hormone receptor negative and HER2 negative (basal-like or triple-negative breast cancers (TNBCs)). Hormone receptor positive breast cancers are largely driven by the estrogen/ER pathway. In HER2 positive breast tumours, HER2 activates the PI3K/AKT and the RAS/RAF/MAPK pathways, and stimulate cell growth, survival and differentiation. In patients suffering from TNBC, the deregulation of various signalling pathways (Notch and Wnt/beta-catenin), EGFR protein have been confirmed. In the case of breast cancer only 8% of all cancers are hereditary, a phenomenon linked to genetic changes in BRCA1 or BRCA2. Somatic mutations in only three genes (TP53, PIK3CA and GATA3) occurred at >10% incidence across all breast cancers.

[Interactions and regulation (reference wiring, genes placed by orthology)]
Key: -> activation, -| inhibition, => induced expression, =| repressed expression, --- binding, -+- dissociation, ..> indirect effect, -/- lost interaction, ... state change.
Estradiol-17beta --- the complex of NCOA1/NCOA3 + FOS/SP1 + ESR1/103541749 [ESR2]
ESR1/103541749 [ESR2] => MYC
Estradiol-17beta --- ESR1/103541749 [ESR2]
Progesterone --- PGR
Estradiol-17beta --- the complex of NCOA1/NCOA3 + ESR1/103541749 [ESR2]
Progesterone --- the complex of PGR + NCOA1/NCOA3
FGF1 group (FGF1, FGF18, FGF5, FGF7, FGF8, FGF17, FGF4, FGF20, FGF6, FGF9, FGF22, FGF10, FGF3, FGF16, FGF19, FGF21, FGF23) -> FGFR1
FGFR1 -> SHC1 group (SHC1, SHC2, SHC3, SHC4); PIK3CD group (PIK3CD, PIK3CA, PIK3R1, PIK3R3, PIK3R2, 103554655 [PIK3CA_B_D])
SHC1 group -> GRB2
GRB2 -> SOS1/SOS2
SOS1/SOS2 -> HRAS/KRAS/NRAS
HRAS/KRAS/NRAS -> BRAF/RAF1
BRAF/RAF1 -> MAP2K1/MAP2K2 (phosphorylation)
MAP2K1/MAP2K2 -> MAPK3/MAPK1 (phosphorylation)
PIK3CD group -> Phosphatidylinositol-3,4,5-trisphosphate
Phosphatidylinositol-3,4,5-trisphosphate -> AKT2/AKT1/AKT3
AKT2/AKT1/AKT3 -> MTOR (indirect effect)
MTOR -> RPS6KB1/RPS6KB2
ERBB2 -> SHC1 group; PIK3CD group
PTEN -| Phosphatidylinositol-3,4,5-trisphosphate (dephosphorylation)
PGR => WNT1/WNT4; TNFSF11
IGF1 -> IGF1R
IGF1R -> SHC1 group; PIK3CD group
EGF -> EGFR
EGFR -> SHC1 group; PIK3CD group
TP53 -/- CDKN1A; GADD45G/GADD45B/GADD45A; BAX; BAK1; DDB2; POLK
CDK4/CDK6 phosphorylates RB1
RB1 -+- E2F1/E2F2/E2F3
JAG1/JAG2 -> NOTCH1 group (NOTCH1, NOTCH2, NOTCH3, NOTCH4)
NOTCH1 group => ERBB2; HES1; HEY2/HEY1/HEYL; FLT4
HES1 => CDKN1A; MYC; NFKB2; ERBB2
HEY2/HEY1/HEYL => CDKN1A; MYC; NFKB2; ERBB2
KIT -> SHC1 group; PIK3CD group
DLL3/DLL1/DLL4 -> NOTCH1 group
WNT2 group (WNT2, WNT2B, WNT3, WNT3A, WNT4, WNT5A, WNT5B, WNT6, WNT7A, WNT7B, WNT8A, WNT8B, WNT9B, WNT9A, WNT10B, WNT10A, WNT11, WNT16, WNT1) -> the complex of LRP6/LRP5 + FZD1 group (FZD1, FZD7, FZD2, FZD3, FZD4, FZD5, FZD6, FZD10, FZD9)
FZD1 group -> DVL3/DVL2/DVL1
DVL3/DVL2/DVL1 -| GSK3B
GSK3B -| CTNNB1 (phosphorylation)
GSK3B --- AXIN1/AXIN2
AXIN1/AXIN2 --- APC
CTNNB1 --- CSNK1A1
CTNNB1 -> TCF7 group (TCF7, TCF7L1, TCF7L2, LEF1)
TCF7 group => MYC

[Genes]
ESR1 (103547564): estrogen receptor 1 [K08550]
103541749: estrogen receptor beta-like [K08551]
NCOA1 (103547826): nuclear receptor coactivator 1 [K09101; EC 2.3.1.48]
NCOA3 (103557987): nuclear receptor coactivator 3 [K11256; EC 2.3.1.48]
FOS (103548618): Fos proto-oncogene, AP-1 transcription factor subunit [K04379]
SP1 (103559402): Sp1 transcription factor [K04684]
MYC (103567860): v-myc avian myelocytomatosis viral oncogene homolog [K04377]
PGR (103562544): progesterone receptor [K08556]
WNT1 (103552200): Wnt family member 1 [K03209]
WNT4 (103558485): Wnt family member 4 [K00408]
TNFSF11 (103560371): tumor necrosis factor superfamily member 11 [K05473]
ERBB2 (103550160): erb-b2 receptor tyrosine kinase 2 [K05083; EC 2.7.10.1]
FGF1 (103550265): fibroblast growth factor 1 [K18496]
FGF18 (103542783): fibroblast growth factor 18 [K04358]
FGF5 (103549913): fibroblast growth factor 5 [K04358]
FGF7 (103551851): fibroblast growth factor 7 [K04358]
FGF8 (103551394): fibroblast growth factor 8 [K04358]
FGF17 (103568034): fibroblast growth factor 17 [K04358]
FGF4 (103542556): fibroblast growth factor 4-like [K04358]
FGF20 (103556855): fibroblast growth factor 20 [K04358]
FGF6 (103557835): fibroblast growth factor 6 [K04358]
FGF9 (103558900): fibroblast growth factor 9 [K04358]
FGF22 (103544754): fibroblast growth factor 22 [K04358]
FGF10 (103559741): fibroblast growth factor 10 [K04358]
FGF3 (103544063): fibroblast growth factor 3 [K04358]
FGF16 (103543606): fibroblast growth factor 16 [K04358]
FGF19 (103542877): fibroblast growth factor 19 [K22603]
FGF21 (103553325): fibroblast growth factor 21 [K22429]
FGF23 (103567716): fibroblast growth factor 23 [K22428]
FGFR1 (103560266): fibroblast growth factor receptor 1 [K04362; EC 2.7.10.1]
IGF1 (103549360): insulin like growth factor 1 [K05459]
IGF1R (103559577): insulin like growth factor 1 receptor [K05087; EC 2.7.10.1]
EGF (103543333): pro-epidermal growth factor-like [K04357]
EGFR (103560128): epidermal growth factor receptor [K04361; EC 2.7.10.1]
KIT (103554972): KIT proto-oncogene receptor tyrosine kinase [K05091; EC 2.7.10.1]
SHC1 (103552865): SHC adaptor protein 1 [K06279]
SHC2 (103542441): SHC adaptor protein 2 [K17447]
SHC3 (103552516): SHC adaptor protein 3 [K17448]
SHC4 (103551857): SHC adaptor protein 4 [K17449]
GRB2 (103546580): growth factor receptor bound protein 2 [K04364]
SOS1 (103553088): SOS Ras/Rac guanine nucleotide exchange factor 1 [K03099]
SOS2 (103556123): SOS Ras/Rho guanine nucleotide exchange factor 2 [K03099]
HRAS (103567332): HRas proto-oncogene, GTPase [K02833]
KRAS (103546629): KRAS proto-oncogene, GTPase [K07827]
NRAS (103552675): neuroblastoma RAS viral oncogene homolog [K07828]
BRAF (103555338): B-Raf proto-oncogene, serine/threonine kinase [K04365; EC 2.7.11.1]
RAF1 (103554541): Raf-1 proto-oncogene, serine/threonine kinase [K04366; EC 2.7.11.1]
MAP2K1 (103549630): mitogen-activated protein kinase kinase 1 [K04368; EC 2.7.12.2]
MAP2K2 (103543290): dual specificity mitogen-activated protein kinase kinase 2-like [K04369; EC 2.7.12.2]
MAPK3 (103547261): mitogen-activated protein kinase 3 [K04371; EC 2.7.11.24]
MAPK1 (103562408): mitogen-activated protein kinase 1 [K04371; EC 2.7.11.24]
PIK3CD (103549076): phosphatidylinositol-4,5-bisphosphate 3-kinase catalytic subunit delta [K00922; EC 2.7.1.153]
103554655: phosphatidylinositol 4 [K00922; EC 2.7.1.153]
PIK3CA (103552150): phosphatidylinositol-4,5-bisphosphate 3-kinase catalytic subunit alpha [K00922; EC 2.7.1.153]
PIK3R1 (103548220): phosphoinositide-3-kinase regulatory subunit 1 [K02649]
PIK3R3 (103551868): phosphoinositide-3-kinase regulatory subunit 3 [K02649]
PIK3R2 (103561550): phosphoinositide-3-kinase regulatory subunit 2 [K02649]
PTEN (103561454): phosphatase and tensin homolog [K01110; EC 3.1.3.16, 3.1.3.48, 3.1.3.67]
AKT2 (103560497): AKT serine/threonine kinase 2 [K04456; EC 2.7.11.1]
AKT1 (103540249): AKT serine/threonine kinase 1 [K04456; EC 2.7.11.1]
AKT3 (103555421): AKT serine/threonine kinase 3 [K04456; EC 2.7.11.1]
MTOR (103552237): mechanistic target of rapamycin [K07203; EC 2.7.11.1]
RPS6KB1 (103565282): ribosomal protein S6 kinase B1 [K04688; EC 2.7.11.1]
RPS6KB2 (103559935): ribosomal protein S6 kinase B2 [K04688; EC 2.7.11.1]
JAG1 (103551777): jagged 1 [K06052]
JAG2 (103567391): jagged 2 [K21635]
DLL3 (103558860): delta like canonical Notch ligand 3 [K06051]
DLL1 (103556273): delta like canonical Notch ligand 1 [K06051]
DLL4 (103542262): delta like canonical Notch ligand 4 [K06051]
NOTCH1 (103565355): notch 1 [K02599]
NOTCH2 (103548385): notch 2 [K20994]
NOTCH3 (103544084): notch 3 [K20995]
NOTCH4 (103566651): notch 4 [K20996]
HES1 (103560632): hes family bHLH transcription factor 1 [K06054]
HEY2 (103568042): hes related family bHLH transcription factor with YRPW motif 2 [K09091]
HEY1 (103550826): hes related family bHLH transcription factor with YRPW motif 1 [K09091]
HEYL (103564331): hes related family bHLH transcription factor with YRPW motif-like [K09091]
FLT4 (103566205): fms related tyrosine kinase 4 [K05097; EC 2.7.10.1]
CDKN1A (103564535): cyclin dependent kinase inhibitor 1A [K06625]
NFKB2 (103558148): nuclear factor kappa [K04469]
WNT2 (103550603): Wnt family member 2 [K00182]
WNT2B (103541803): Wnt family member 2B [K00182]
WNT3 (103552917): Wnt family member 3 [K00312]
WNT3A (103565876): Wnt family member 3A [K00312]
WNT5A (103565849): Wnt family member 5A [K00444]
WNT5B (103555816): Wnt family member 5B [K00444]
WNT5B (103543266): protein Wnt-5b-like [K00444]
WNT6 (103567913): Wnt family member 6 [K00445]
WNT7A (103556791): Wnt family member 7A [K00572]
WNT7B (103558099): Wnt family member 7B [K00572]
WNT8A (103563555): Wnt family member 8A [K00714]
WNT8B (103562517): Wnt family member 8B [K00714]
WNT9B (103554698): Wnt family member 9B [K01064]
WNT9A (103565875): Wnt family member 9A [K01064]
WNT10B (103552222): Wnt family member 10B [K01357]
WNT10A (103567916): Wnt family member 10A [K01357]
WNT11 (103548228): Wnt family member 11 [K01384]
WNT16 (103564131): Wnt family member 16 [K01558]
FZD1 (103560190): frizzled class receptor 1 [K02432]
FZD7 (103567476): frizzled class receptor 7 [K02432]
FZD2 (103551209): frizzled class receptor 2 [K02235]
FZD3 (103567492): frizzled class receptor 3 [K02329]
FZD4 (103564599): frizzled class receptor 4 [K02354]
FZD5 (103548916): frizzled class receptor 5 [K02375]
FZD6 (103565119): frizzled class receptor 6 [K02376]
FZD10 (103548763): frizzled class receptor 10 [K02842]
FZD9 (103566121): frizzled class receptor 9 [K02842]
LRP6 (103546713): LDL receptor related protein 6 [K03068]
LRP5 (103551283): LDL receptor related protein 5 [K03068]
DVL3 (103554749): dishevelled segment polarity protein 3 [K02353]
DVL2 (103557742): dishevelled segment polarity protein 2 [K02353]
DVL1 (103542807): dishevelled segment polarity protein 1 [K02353]
GSK3B (103547424): glycogen synthase kinase 3 beta [K03083; EC 2.7.11.26]
AXIN1 (103564115): axin 1 [K02157]
AXIN2 (103553492): axin 2 [K04385]
APC (103561228): APC, WNT signaling pathway regulator [K02085]
CTNNB1 (103552888): catenin beta 1 [K02105]
CSNK1A1 (103556289): casein kinase 1 alpha 1 [K08957; EC 2.7.11.1]
TCF7 (103543120): transcription factor 7 (T-cell specific, HMG-box) [K02620]
TCF7L1 (103548276): transcription factor 7 like 1 [K04490]
TCF7L2 (103564289): transcription factor 7 like 2 [K04491]
LEF1 (103557035): lymphoid enhancer binding factor 1 [K04492]
TP53 (103557703): tumor protein p53 [K04451]
GADD45G (103552106): growth arrest and DNA damage inducible gamma [K04402]
GADD45B (103543986): growth arrest and DNA damage inducible beta [K04402]
GADD45A (103564848): growth arrest and DNA damage-inducible protein GADD45 alpha-like [K04402]
BAX (103553312): BCL2 associated X, apoptosis regulator [K02159]
BAK1 (103544222): BCL2 antagonist/killer 1 [K14021]
DDB2 (103566732): damage specific DNA binding protein 2 [K10140]
POLK (103563108): DNA polymerase kappa [K03511; EC 2.7.7.7]
CDK4 (103553644): cyclin dependent kinase 4 [K02089; EC 2.7.11.22]
CDK6 (103549196): cyclin dependent kinase 6 [K02091; EC 2.7.11.22]
RB1 (103549440): retinoblastoma-associated protein isoform X1 [K06618]
E2F1 (103541516): transcription factor E2F1 [K17454]
E2F2 (103551301): transcription factor E2F2 isoform X1 [K09389]
E2F3 (103549781): transcription factor E2F3 isoform X3 [K06620]
BRCA1 (103566867): BRCA1, DNA repair associated [K10605; EC 2.3.2.27]
BRCA2 (103543936): BRCA2, DNA repair associated [K08775]

[Compounds on the reference map, across all species]
Progesterone; Estradiol-17beta; Phosphatidylinositol-3,4,5-trisphosphate

[Related pathways]
Homologous recombination; MAPK signaling pathway; Cell cycle; p53 signaling pathway; PI3K-Akt signaling pathway; Wnt signaling pathway; Notch signaling pathway; Estrogen signaling pathway
